Base excision repair - Desulforapulum autotrophicum
KEGG pathway dat03410
Organism: Desulforapulum autotrophicum (Prokaryotes > Bacteria > Thermodesulfobacteriota > Desulforapulum)
Derived from the reference map by orthology, which does not show that the pathway is active here.
Class: Genetic Information Processing > Replication and repair

Genes
nthA (HRM2_00210): NthA [K10773; EC 3.2.2.-, 4.2.99.18]
HRM2_46220: Putative endonuclease III [K10773; EC 3.2.2.-, 4.2.99.18]
smuG (HRM2_39870): SmuG [K10800; EC 3.2.2.-]
mutY (HRM2_46670): MutY [K03575; EC 3.2.2.31]
alkA (HRM2_35040): AlkA [K13529; EC 3.2.2.21]
tag (HRM2_24080): Tag [K01246; EC 3.2.2.20]
HRM2_27620: predicted phage SPO1 DNA polymerase-related protein [K21929; EC 3.2.2.27]
exoA (HRM2_40990): ExoA [K01142; EC 3.1.11.2]
nfo (HRM2_34030): Nfo [K01151; EC 3.1.21.2]
polA (HRM2_12370): PolA [K02335; EC 2.7.7.7]
recJ (HRM2_21690): RecJ [K07462; EC 3.1.-.-]
ligA1 (HRM2_28100): LigA1 [K01972; EC 6.5.1.2]
